Primary bile acid biosynthesis in unclassified Lachnospiraceae (metagenomic species pangenome msp_1020)
Subsystem of Gut microbiome atlas model msp_1020, a genome-scale metabolic model of unclassified Lachnospiraceae (metagenomic species pangenome msp_1020). It holds 4 reactions.
The model file names no subsystems; reactions are grouped by the subsystem or pathway that their identifiers have in BiGG, VMH, KEGG or MetaCyc, so a group may be only a fragment of its pathway.

1. Taurocholate amidohydrolase (rxn02015), EC 3.5.1.24
   H2O + Taurocholate <=> Taurine + Cholate  (cytosol)

2. chenodeoxycholoyltaurine amidohydrolase (rxn02796), EC 3.5.1.24, 3.5.1.74
   H2O + Taurochenodeoxycholate <=> Taurine + Chenodiol  (cytosol)

3. Glycochenodeoxycholate amidohydrolase (rxn02795), EC 3.5.1.24
   H2O + Glycochenodeoxycholate <=> Glycine + Chenodiol  (cytosol)

4. Glycocholate amidohydrolase (rxn04068), EC 3.5.1.24
   H2O + Glycocholate <=> Glycine + Cholate  (cytosol)